Isopentenyl diphosphate biosynthesis via DXP pathway in Candidatus Enterococcus testudinis

Class: Isoprenoid biosynthesis. Proteins placed by automatic annotation (unreviewed entries).

Sub-pathway: isopentenyl diphosphate from 1-deoxy-D-xylulose 5-phosphate
Step 3 of 6: 4-(cytidine 5'-diphospho)-2-C-methyl-D-erythritol kinase (EC 2.7.1.148). Genes: ispE (A5886_003081, A0A242AAR8)
  4-CDP-2-C-methyl-D-erythritol + ATP = 4-CDP-2-C-methyl-D-erythritol 2-phosphate + ADP + H(+) [RHEA:18437]
